A KEGG organism pathway
Organism: Telluria mixta (Prokaryotes > Bacteria > Betaproteobacteria > Telluria)
Genes are placed on KEGG's reference pathway by orthology. The organism may not use every step.

Genes
- P0M04_15995: glycoside hydrolase family 30 beta sandwich domain-containing protein [K01201; EC 3.2.1.45]
- P0M04_22325: glycoside hydrolase family 30 protein [K01201; EC 3.2.1.45]
- P0M04_28425: glycoside hydrolase family 30 protein [K01201; EC 3.2.1.45]
- P0M04_06120: glycoside hydrolase family 2 TIM barrel-domain containing protein [K01195; EC 3.2.1.31]
- P0M04_18290: alpha-L-fucosidase [K01206; EC 3.2.1.51]
- P0M04_19895: alpha-L-fucosidase [K01206; EC 3.2.1.51]
- P0M04_25970: alpha-L-fucosidase [K01206; EC 3.2.1.51]
- P0M04_26140: alpha-L-fucosidase [K01206; EC 3.2.1.51]
- P0M04_29745: alpha-L-fucosidase [K01206; EC 3.2.1.51]
- P0M04_31310: alpha-L-fucosidase [K01206; EC 3.2.1.51]
- P0M04_05580: family 20 glycosylhydrolase [K12373; EC 3.2.1.52]
- P0M04_19935: beta-N-acetylhexosaminidase [K12373; EC 3.2.1.52]

The pathway described above: Lysosome - Telluria mixta
KEGG pathway tmj04142
Class: Cellular Processes > Transport and catabolism
